adenosine nucleotides degradation III

Organism: Rhodobacter sphaeroides 2.4.1
Source: GCF_000012905Cyc 28.1 (computationally predicted pathway/genome database)

Identifier: PWY-6617
Synonyms: adenosine ribonucleotide/ribonucleoside metabolism
Pathway class: Adenosine Nucleotide Degradation
Linked pathways: adenine -> adenine salvage
Evidence: computational

Reactions in order:
1. AMP + H2O => D-ribofuranose 5-phosphate + adenine (EC 3.2.2.4; AMP-NUCLEOSID-RXN)
   enzyme: AMP nucleosidase, encoded by RSP_1387

Genes (1): RSP_1387
